MapMan bin: Lipid metabolism > fatty acid biosynthesis > acetyl-CoA carboxylation > polymeric acetyl-CoA carboxylase complex > BC-BCCP-BADC subcomplex > biotin carboxyl carrier subunit (BCCP)
Species: Calamus simplicifolius
Database: MapMan bin assignment (PLAZA 5.0)
Identifier: 5.1.3.2.3.2
Parent bin: Lipid metabolism > fatty acid biosynthesis > acetyl-CoA carboxylation > polymeric acetyl-CoA carboxylase complex > BC-BCCP-BADC subcomplex

Genes assigned to this bin (3):
- CALSI_Maker00013296
- CALSI_Maker00040119
- CALSI_Maker00044553
